GMP biosynthesis in Gordonia oryzae

Class: Purine metabolism. Proteins placed by automatic annotation (unreviewed entries).

Sub-pathway: GMP from XMP (L-Gln route)
Step 1 of 1: GMP synthase (glutamine-hydrolyzing) (EC 6.3.5.2). Genes: guaA (EF294_05080, A0A3N4HF72)
  XMP + L-glutamine + ATP + H2O = GMP + L-glutamate + AMP + diphosphate + 2 H(+) [RHEA:11680]
